Organism: Xenopus tropicalis

Receptors in cell-cell communication lists:
- egfr: listed by ConnectomeDB2025; inferred from the human pair; PMID 25353163
- pdgfrb: listed by ConnectomeDB2025; inferred from the human pair; PMID 30015847

Ligand: lrig2